L-threonine biosynthesis in Candidatus Synechococcus spongiarum LMB bulk15M

Class: Amino-acid biosynthesis. Proteins placed by automatic annotation (unreviewed entries).

Sub-pathway: L-threonine from L-aspartate
Step 1 of 5: aspartate kinase (EC 2.7.2.4). Genes: BV61_00485 (A0A1T1D3T7)
  L-aspartate + ATP = 4-phospho-L-aspartate + ADP [RHEA:23776]
Step 2 of 5: aspartate-semialdehyde dehydrogenase (EC 1.2.1.11). Genes: asd (BV61_01930, A0A1T1D225)
  L-aspartate 4-semialdehyde + phosphate + NADP(+) = 4-phospho-L-aspartate + NADPH + H(+) [RHEA:24284]
Step 4 of 5: homoserine kinase (EC 2.7.1.39). Genes: thrB (BV61_03640, A0A1T1CZP0)
  L-homoserine + ATP = O-phospho-L-homoserine + ADP + H(+) [RHEA:13985]
Step 5 of 5: threonine synthase (EC 4.2.3.1). Genes: BV61_03080 (A0A1T1D078), BV61_02825 (A0A1T1D0R4)
  O-phospho-L-homoserine + H2O = L-threonine + phosphate [RHEA:10840]
